Cell cycle organisation > cell cycle control > regulation
Hordeum vulgare, MapMan bin assignment (PLAZA 5.0)

Identifier: 13.1.2
Parent bin: Cell cycle organisation > cell cycle control
Child terms with annotated genes: Cell cycle organisation > cell cycle control > regulation > MuvB/DREAM regulatory complexes (14); Cell cycle organisation > cell cycle control > regulation > key regulator (RBR) (2); Cell cycle organisation > cell cycle control > regulation > transcription factor (DEL) (2); Cell cycle organisation > cell cycle control > regulation > regulatory kinase (WEE1) (1); Cell cycle organisation > cell cycle control > regulation > regulatory factor (FBL17) (2); Cell cycle organisation > cell cycle control > regulation > regulatory helicase (RTEL) (1)

Cell cycle organisation > cell cycle control > regulation > MuvB/DREAM regulatory complexes (14):
Horvu_MOREX_1H01G232500, Horvu_MOREX_2H01G016600, Horvu_MOREX_2H01G030500, Horvu_MOREX_2H01G142500, Horvu_MOREX_2H01G442900, Horvu_MOREX_3H01G121200, Horvu_MOREX_3H01G369700, Horvu_MOREX_3H01G441900, Horvu_MOREX_4H01G414200, Horvu_MOREX_5H01G005400, Horvu_MOREX_5H01G218100, Horvu_MOREX_5H01G514100, Horvu_MOREX_6H01G288800, Horvu_MOREX_7H01G471900

Cell cycle organisation > cell cycle control > regulation > key regulator (RBR) (2):
- Horvu_MOREX_4H01G235900
- Horvu_MOREX_7H01G335700

Cell cycle organisation > cell cycle control > regulation > transcription factor (DEL) (2):
- Horvu_MOREX_6H01G478000
- Horvu_MOREX_7H01G229000

Cell cycle organisation > cell cycle control > regulation > regulatory kinase (WEE1) (1):
- Horvu_MOREX_6H01G117000

Cell cycle organisation > cell cycle control > regulation > regulatory factor (FBL17) (2):
- Horvu_MOREX_5H01G553000
- Horvu_MOREX_5H01G084600

Cell cycle organisation > cell cycle control > regulation > regulatory helicase (RTEL) (1):
Horvu_MOREX_3H01G306800
